MapMan bin: Solute transport > carrier-mediated transport > MFS superfamily > solute transporter (UNE2)
Species: Dioscorea dumetorum
Database: MapMan bin assignment (PLAZA 5.0)
Identifier: 24.2.2.17
Parent bin: Solute transport > carrier-mediated transport > MFS superfamily

Genes assigned to this bin (4):
DDU829G0011 DDU693G0090 DDU049G0216 DDU509G0317
